DNA replication in Rhipidura dahli

Class: Genetic information processing. Proteins placed by automatic annotation (unreviewed entries).

Member: ribonucleoside-diphosphate reductase (EC 1.17.4.1). Genes: Rrm1_1 (RHIDAH_R02736, A0A7K9WKE3)
  a 2'-deoxyribonucleoside 5'-diphosphate + [thioredoxin]-disulfide + H2O = a ribonucleoside 5'-diphosphate + [thioredoxin]-dithiol [RHEA:23252]
